# Cytoskeleton organisation > microtubular network > microtubule Tubulin heterodimer formation > gamma-Tubulin Ring Complex (gamma-TuRC) > component GCP4

Organism: Sequoiadendron giganteum
Source: MapMan bin assignment (PLAZA 5.0)

Genes assigned to this bin (1):
- SEGI_07599

Identifier: 20.1.2.1.4
Parent bin: Cytoskeleton organisation > microtubular network > microtubule Tubulin heterodimer formation > gamma-Tubulin Ring Complex (gamma-TuRC)
